LPS lipid A biosynthesis in Chitinophaga ginsengisegetis

Class: Bacterial outer membrane biogenesis. Proteins placed by automatic annotation (unreviewed entries).

Member: UDP-3-O-(3-hydroxymyristoyl)glucosamine N-acyltransferase (EC 2.3.1.191). Genes: lpxD (SAMN05660461_6318, A0A1T5PCD8)
  a UDP-3-O-[(3R)-3-hydroxyacyl]-alpha-D-glucosamine + a (3R)-hydroxyacyl-[ACP] = a UDP-2-N,3-O-bis[(3R)-3-hydroxyacyl]-alpha-D-glucosamine + holo-[ACP] + H(+) [RHEA:53836]
